MapMan bin: Chromatin organisation > post-translational histone modification > histone methylation > JmjC-domain histone demethylase activities > histone demethylase *(PKDM11)
Species: Solanum tuberosum
Database: MapMan bin assignment (Mercator4 v7, UniTato)
Identifier: 11.3.1.4.8
Parent bin: Chromatin organisation > post-translational histone modification > histone methylation > JmjC-domain histone demethylase activities

Genes assigned to this bin (1):
- Soltu.DM.03G026300
